D-alanine biosynthesis in Saccharopolyspora spinosa

Class: Amino-acid biosynthesis. Proteins placed by automatic annotation (unreviewed entries).

Sub-pathway: D-alanine from L-alanine
Step 1 of 1: alanine racemase (EC 5.1.1.1). Genes: A8926_0334 (A0A2N3XQ99)
  L-alanine = D-alanine [RHEA:20249]
